# Bacterial secretion system - Carnobacterium sp. 17-4
KEGG pathway crn03070
Organism: Carnobacterium sp. 17-4 (Prokaryotes > Bacteria > Bacilli > Carnobacterium)
The steps and any description are KEGG's general ones. This genome's genes are matched to them by orthology.
Class: Environmental Information Processing > Membrane transport

Gram-negative bacteria secrete a wide range of proteins whose functions include biogenesis of organelles, such as pilli and flagella, nutrient acquisition, virulence, and efflux of drugs and other toxins. Six distinct secretion systems have been shown to mediate protein export through the inner and outer membranes of Gram-negative bacteria. These pathways are highly conserved throughout the Gram-negative bacterial species. In Gram-positive bacteria, secreted proteins are commonly translocated across the single membrane by the Sec pathway or the two-arginine (Tat) pathway.

Genes
- secA (CAR_c03610): preprotein translocase subunit SecA [K03070; EC 7.4.2.8]
- secE (CAR_c24640): preprotein translocase subunit SecE [K03073]
- secG (CAR_c04100): preprotein translocase subunit SecG [K03075]
- secY (CAR_c24230): preprotein translocase subunit SecY [K03076]
- ffh (CAR_c09940): signal recognition particle subunit SRP54 [K03106; EC 3.6.5.4]
- ftsY (CAR_c09910): fused signal recognition particle receptor [K03110]
- yrbF (CAR_c06960): preprotein translocase subunit YajC [K03210]
- oxaA (CAR_c06710): YidC/Oxa1 family membrane protein insertase [K03217]
- spoIIIJ (CAR_c25190): YidC/Oxa1 family membrane protein insertase [K03217]
